Organism: Durio zibethinus
Source: MapMan bin assignment (PLAZA 5.0)

Genes assigned to this bin (2):
- Duzib212G0095
- Duzib268G1033

MapMan bin: Lipid metabolism > fatty acid biosynthesis > plastidial fatty acid synthase (ptFAS) system > elongation of exogenous fatty acid chains > medium-chain acyl-ACP synthetase
Identifier: 5.1.4.6.1
Parent bin: Lipid metabolism > fatty acid biosynthesis > plastidial fatty acid synthase (ptFAS) system > elongation of exogenous fatty acid chains
